Organism: Prasinoderma coloniale
Source: MapMan bin assignment (PLAZA 5.0)

Genes assigned to this bin (1):
- PRCOL_00004803

MapMan bin: Coenzyme metabolism > biotin biosynthesis > 7-keto-8-aminopelargonic acid (KAPA) synthase
Identifier: 7.6.1
Parent bin: Coenzyme metabolism > biotin biosynthesis
